Pathway: Carbapenem biosynthesis - Acidiphilium multivorum
KEGG pathway amv00332
Organism: Acidiphilium multivorum (Prokaryotes > Bacteria > Alphaproteobacteria > Acidiphilium)
Projected from a reference pathway through KEGG orthologs, so not all of it need apply to this organism.
Only part of this genome's gene assignments is listed here.
Class: Metabolism > Biosynthesis of other secondary metabolites

Reactions
  L-Glutamate => L-Glutamyl 5-phosphate. ATP + L-Glutamate <=> ADP + L-Glutamyl 5-phosphate (R00239, EC 2.7.2.11). Catalysed by glutamate 5-kinase: proB (ACMV_02600).
  L-Glutamyl 5-phosphate => L-Glutamate 5-semialdehyde. L-Glutamate 5-semialdehyde + Orthophosphate + NADP+ <=> L-Glutamyl 5-phosphate + NADPH + H+ (R03313, EC 1.2.1.41). Catalysed by glutamate-5-semialdehyde dehydrogenase: proA (ACMV_15940).
